glycolysis I (from glucose 6-phosphate) in Aureococcus anophagefferens
Subsystem of phaeogem Aureococcus anophagefferens, a genome-scale metabolic model of Aureococcus anophagefferens. It holds 12 reactions and 77 genes.

1. 2-Phospho-D-glycerate hydro-lyase (2PGADEHYDRAT-RXN)
   2-phospho-D-glycerate <-> phosphoenolpyruvate + H2O  (cytosol)
   Genes: (EGB08333) or (EGB09778) or (EGB04440) or (EGB13011)

2. ATP:pyruvate O2-phosphotransferase (PEPDEPHOS-RXN)
   H+ + phosphoenolpyruvate + ADP -> pyruvate + ATP  (cytosol)
   Genes: (EGB09412 and EGB08740) or (EGB05557) or (EGB06755 and EGB09670) or (EGB05272) or (EGB10034) or (EGB13191)

3. ATP:pyruvate,water phosphotransferase (PEPSYNTH-RXN)
   H2O + pyruvate + ATP <-> 2 H+ + phosphate + phosphoenolpyruvate + AMP  (cytosol)
   Genes: EGB08589

4. 2-Phospho-D-glycerate 2,3-phosphomutase (3PGAREARR-RXN)
   2-phospho-D-glycerate <-> 3-phospho-D-glycerate  (cytosol)
   Genes: (EGB09570) or (EGB10687 and EGB02990 and EGB08396 and EGB11330 and EGB07387) or (EGB03220 and EGB03219) or (EGB13012) or (EGB04458) or (EGB05499)

5. ATP:3-phospho-D-glycerate 1-phosphotransferase (PHOSGLYPHOS-RXN)
   3-phospho-D-glycerate + ATP <-> 3-phospho-D-glyceroyl phosphate + ADP  (cytosol)
   Genes: (EGB06845) or (EGB09450) or (EGB10290) or (EGB10845) or (EGB09152) or (EGB11162) or (EGB07870)

6. D-Glyceraldehyde-3-phosphate:NAD+ oxidoreductase(phosphorylating) (GAPOXNPHOSPHN-RXN)
   D-glyceraldehyde 3-phosphate + phosphate + NAD+ <-> H+ + 3-phospho-D-glyceroyl phosphate + NADH  (cytosol)
   Genes: (EGB10910) or (EGB13195) or (EGB04923) or (EGB05380 and EGB03062) or (EGB07870) or (EGB05149)

7. 2-Phospho-D-glycerate 2,3-phosphomutase (RXN-15513)
   2-phospho-D-glycerate <-> 3-phospho-D-glycerate  (cytosol)
   Genes: (EGB09570) or (EGB10687 and EGB02990 and EGB08396 and EGB11330 and EGB07387) or (EGB12718) or (EGB03220 and EGB03219) or (EGB04852 and EGB05650 and EGB02652) or (EGB05651) or (EGB06466) or (EGB12819) or (EGB02618) or (EGB13012) or (EGB04853) or (EGB06130) or (EGB10307) or (EGB04458)

8. beta-D-Glucose 6-phosphate ketol-isomerase (PGLUCISOM-RXN)
   α-D-glucose 6-phosphate <-> β-D-fructofuranose 6-phosphate  (cytosol)
   Genes: (EGB11963) or (EGB11550) or (EGB06990) or (EGB08936)

9. 6-phosphofructokinase (6PFRUCTPHOS-RXN)
   ATP + β-D-fructofuranose 6-phosphate -> H+ + ADP + β-D-fructofuranose 1,6-bisphosphate  (cytosol)
   Genes: (EGB05042) or (EGB02062 and EGB03850) or (EGB12824 and EGB06540)

10. 1,6-Diphosphofructose aldolase (F16ALDOLASE-RXN)
   β-D-fructofuranose 1,6-bisphosphate <-> D-glyceraldehyde 3-phosphate + glycerone phosphate  (cytosol)
   Genes: (EGB06059) or (EGB06859) or (EGB07323) or (EGB05823) or (EGB12879) or (EGB05343 and EGB12578) or (EGB10870 and EGB04348) or (EGB08591 and EGB05823) or (EGB12855) or (EGB11142)

11. D-Glyceraldehyde-3-phosphate ketol-isomerase (TRIOSEPISOMERIZATION-RXN)
   D-glyceraldehyde 3-phosphate <-> glycerone phosphate  (cytosol)
   Genes: (EGB05380 and EGB03062) or (EGB09904 and EGB12563 and EGB06243) or (EGB10290) or (EGB04923) or (EGB09450) or (EGB07870)

12. D-fructose 1,6-diphosphatase (F16BDEPHOS-RXN)
   β-D-fructofuranose 1,6-bisphosphate + H2O -> β-D-fructofuranose 6-phosphate + phosphate  (cytosol)
   Genes: (EGB06677) or (EGB06786) or (EGB12113) or (EGB05300) or (EGB10137)